Transport, Inner Membrane in Selenihalanaerobacter shriftii ATCC BAA 73
Subsystem of EMBL GEMs Selenihalanaerobacter shriftii ATCC BAA 73, a genome-scale metabolic model of Selenihalanaerobacter shriftii ATCC BAA 73. It holds 93 reactions and 33 genes.
The model file names no subsystems; reactions are grouped by the subsystem or pathway that their identifiers have in BiGG, VMH, KEGG or MetaCyc, so a group may be only a fragment of its pathway.

reaction | equation | compartment | EC | gene rule | PMID
12DGR120tipp: 1,2 diacylglycerol transport via flipping (periplasm to cytoplasm, n-C12:0) | 1,2-Diacyl-sn-glycerol (didodecanoyl, n-C12:0) [periplasm] => 1,2-Diacyl-sn-glycerol (didodecanoyl, n-C12:0) [cytosol] | several | - | - | -
12DGR140tipp: 1,2 diacylglycerol transport via flipping (periplasm to cytoplasm, n-C14:0) | 1,2-Diacyl-sn-glycerol (ditetradecanoyl, n-C14:0) [periplasm] => 1,2-Diacyl-sn-glycerol (ditetradecanoyl, n-C14:0) [cytosol] | several | - | - | -
12DGR141tipp: 1,2 diacylglycerol transport via flipping (periplasm to cytoplasm, n-C14:1) | 1,2-Diacyl-sn-glycerol (ditetradec-7-enoyl, n-C14:1) [periplasm] => 1,2-Diacyl-sn-glycerol (ditetradec-7-enoyl, n-C14:1) [cytosol] | several | - | - | -
12DGR160tipp: 1,2 diacylglycerol transport via flipping (periplasm to cytoplasm, n-C16:0) | 1,2-Diacyl-sn-glycerol (dihexadecanoyl, n-C16:0) [periplasm] => 1,2-Diacyl-sn-glycerol (dihexadecanoyl, n-C16:0) [cytosol] | several | - | - | -
12DGR161tipp: 1,2 diacylglycerol transport via flipping (periplasm to cytoplasm, n-C16:1) | 1,2-Diacyl-sn-glycerol (dihexadec-9-enoyl, n-C16:1) [periplasm] => 1,2-Diacyl-sn-glycerol (dihexadec-9-enoyl, n-C16:1) [cytosol] | several | - | - | -
12DGR181tipp: 1,2 diacylglycerol transport via flipping (periplasm to cytoplasm, n-C18:1) | 1,2-Diacyl-sn-glycerol (dioctadec-11-enoyl, n-C18:1) [periplasm] => 1,2-Diacyl-sn-glycerol (dioctadec-11-enoyl, n-C18:1) [cytosol] | several | - | - | -
2AGPA120tipp: 2-Acyl-sn-glycero-3-phosphatidate (n-C12:0) transporter via facilitated diffusion (periplasm) | 2-dodecanoyl-sn-glycerol 3-phosphate [periplasm] => 2-dodecanoyl-sn-glycerol 3-phosphate [cytosol] | several | - | - | -
2AGPE120tipp: 2-Acyl-sn-glycero-3-phosphoethanolamine (n-C12:0) transporter via facilitated diffusion (periplasm) | 2-Acyl-sn-glycero-3-phosphoethanolamine (n-C12:0) [periplasm] => 2-Acyl-sn-glycero-3-phosphoethanolamine (n-C12:0) [cytosol] | several | - | - | -
2AGPE140tipp: 2-Acyl-sn-glycero-3-phosphoethanolamine (n-C14:0) transporter via facilitated diffusion (periplasm) | 2-Acyl-sn-glycero-3-phosphoethanolamine (n-C14:0) [periplasm] => 2-Acyl-sn-glycero-3-phosphoethanolamine (n-C14:0) [cytosol] | several | - | - | -
2AGPE141tipp: 2-Acyl-sn-glycero-3-phosphoethanolamine (n-C14:1) transporter via facilitated diffusion (periplasm) | 2-Acyl-sn-glycero-3-phosphoethanolamine (n-C14:1) [periplasm] => 2-Acyl-sn-glycero-3-phosphoethanolamine (n-C14:1) [cytosol] | several | - | - | -
2AGPE160tipp: 2-Acyl-sn-glycero-3-phosphoethanolamine (n-C16:0) transporter via facilitated diffusion (periplasm) | 2-Acyl-sn-glycero-3-phosphoethanolamine (n-C16:0) [periplasm] => 2-Acyl-sn-glycero-3-phosphoethanolamine (n-C16:0) [cytosol] | several | - | - | -
2AGPE161tipp: 2-Acyl-sn-glycero-3-phosphoethanolamine (n-C16:1) transporter via facilitated diffusion (periplasm) | 2-Acyl-sn-glycero-3-phosphoethanolamine (n-C16:1) [periplasm] => 2-Acyl-sn-glycero-3-phosphoethanolamine (n-C16:1) [cytosol] | several | - | - | -
2AGPE180tipp: 2-Acyl-sn-glycero-3-phosphoethanolamine (n-C18:0) transporter via facilitated diffusion (periplasm) | 2-Acyl-sn-glycero-3-phosphoethanolamine (n-C18:0) [periplasm] => 2-Acyl-sn-glycero-3-phosphoethanolamine (n-C18:0) [cytosol] | several | - | - | -
2AGPE181tipp: 2-Acyl-sn-glycero-3-phosphoethanolamine (n-C18:1) transporter via facilitated diffusion (periplasm) | 2-Acyl-sn-glycero-3-phosphoethanolamine (n-C18:1) [periplasm] => 2-Acyl-sn-glycero-3-phosphoethanolamine (n-C18:1) [cytosol] | several | - | - | -
4HOXPACt2pp: 4 hydroxyphenylacetate transport in via proton symport periplasm | H+ [periplasm] + 4-Hydroxyphenylacetate [periplasm] => H+ [cytosol] + 4-Hydroxyphenylacetate [cytosol] | several | - | WP_078808771.1 | -
ACt4pp: Na+/Acetate symport (periplasm) | Acetate [periplasm] + Sodium [periplasm] <=> Acetate [cytosol] + Sodium [cytosol] | several | - | WP_078808836.1 | -
ADEt2rpp: Adenine transport via proton symport (reversible) (periplasm) | Adenine [periplasm] + H+ [periplasm] <=> Adenine [cytosol] + H+ [cytosol] | several | - | WP_078810641.1 or WP_078810650.1 | -
ALAALAabcpp: D-alanyl-D-alanine (DalaDala) transport via ABC system (periplasm) | ATP [cytosol] + H2O [cytosol] + D-Alanyl-D-alanine [periplasm] => ADP [cytosol] + D-Alanyl-D-alanine [cytosol] + H+ [cytosol] + Phosphate [cytosol] | several | - | - | -
ASO3t4pp: Arsenite transporter via sodium antiport (periplasm) | Arsenite [cytosol] + Sodium [periplasm] => Sodium [cytosol] + Arsenite [periplasm] | several | - | WP_078810598.1 | -
BUTt2rpp: Butyrate transport via proton symport, reversible (periplasm) | Butyrate (n-C4:0) [periplasm] + H+ [periplasm] <=> Butyrate (n-C4:0) [cytosol] + H+ [cytosol] | several | - | - | -
CO2tpp: CO2 transporter via diffusion (periplasm) | CO2 [periplasm] <=> CO2 [cytosol] | several | - | none (spontaneous) | -
ETOHtrpp: Ethanol reversible transport via diffusion (periplasm) | Ethanol [periplasm] <=> Ethanol [cytosol] | several | - | none (spontaneous) | -
FE2Gabcpp: Iron (II) transport via ABC system (GTP) (periplasm) | GTP [cytosol] + H2O [cytosol] + Fe2+ [periplasm] => Fe2+ [cytosol] + GDP [cytosol] + H+ [cytosol] + Phosphate [cytosol] | several | - | WP_078809510.1 | -
FE3Gabcpp: Iron (III) transport via ABC system (GTP) (periplasm) | GTP [cytosol] + H2O [cytosol] + Fe3+ [periplasm] => Fe3+ [cytosol] + GDP [cytosol] + H+ [cytosol] + Phosphate [cytosol] | several | - | WP_078809510.1 | -
FEENTERtpp: Enterochelin transport (secretion) | Enterochelin [cytosol] + H+ [periplasm] => H+ [cytosol] + Enterochelin [periplasm] | several | - | - | -
GALURt2rpp: D-galacturonate transport via proton symport, reversible (periplasm) | D-Galacturonate [periplasm] + H+ [periplasm] <=> D-Galacturonate [cytosol] + H+ [cytosol] | several | - | - | -
GLCNt2rpp: D-gluconate transport via proton symport, reversible (periplasm) | D-Gluconate [periplasm] + H+ [periplasm] <=> D-Gluconate [cytosol] + H+ [cytosol] | several | - | WP_078808804.1 or WP_078809080.1 | -
GLCURt2rpp: D-glucuronate transport via proton symport, reversible (periplasm) | D-Glucuronate [periplasm] + H+ [periplasm] <=> D-Glucuronate [cytosol] + H+ [cytosol] | several | - | WP_078810633.1 | -
GLUt4pp: Na+/glutamate symport (periplasm) | L-Glutamate [periplasm] + Sodium [periplasm] => L-Glutamate [cytosol] + Sodium [cytosol] | several | - | WP_078810737.1 | -
GLYC3Pabcpp: Sn-Glycerol 3-phosphate transport via ABC system (periplasm) | ATP [cytosol] + H2O [cytosol] + Glycerol 3-phosphate [periplasm] => ADP [cytosol] + Glycerol 3-phosphate [cytosol] + H+ [cytosol] + Phosphate [cytosol] | several | 3.6.3.20 | - | -
GLYCLTt2rpp: Glycolate transport via proton symport, reversible (periplasm) | Glycolate [periplasm] + H+ [periplasm] <=> Glycolate [cytosol] + H+ [cytosol] | several | - | WP_078811051.1 | -
GLYCLTt4pp: Glycolate transport via sodium symport (periplasm) | Glycolate [periplasm] + Sodium [periplasm] => Glycolate [cytosol] + Sodium [cytosol] | several | - | WP_078808836.1 | -
GLYCtpp: Glycerol transport via channel (periplasm) | Glycerol [cytosol] <=> Glycerol [periplasm] | several | - | none (spontaneous) | -
GUAt2pp: Guanine transport in via proton symport (periplasm) | Guanine [periplasm] + H+ [periplasm] => Guanine [cytosol] + H+ [cytosol] | several | - | WP_078808976.1 or WP_078810641.1 | -
GUAtpp: Guanine transport via diffusion (periplasm) | Guanine [periplasm] <=> Guanine [cytosol] | several | - | WP_078808908.1 | -
H2Otpp: H2O transport via diffusion (periplasm) | H2O [periplasm] <=> H2O [cytosol] | several | - | none (spontaneous) | -
H2tpp: Hydrogen transport diffusion (periplasm) | H2 [periplasm] <=> H2 [cytosol] | several | - | none (spontaneous) | -
HEXt2rpp: Hexanoate transport via proton symport, reversible (periplasm) | H+ [periplasm] + Hexanoate (n-C6:0) [periplasm] <=> H+ [cytosol] + Hexanoate (n-C6:0) [cytosol] | several | - | - | -
HISabcpp: L-histidine transport via ABC system (periplasm) | ATP [cytosol] + H2O [cytosol] + L-Histidine [periplasm] => ADP [cytosol] + H+ [cytosol] + L-Histidine [cytosol] + Phosphate [cytosol] | several | 3.6.3.21 | WP_078809390.1 and WP_078809440.1 | -
HISt2rpp: L-histidine reversible transport via proton symport (periplasm) | H+ [periplasm] + L-Histidine [periplasm] <=> H+ [cytosol] + L-Histidine [cytosol] | several | - | WP_078810259.1 | -
HXANt2pp: Hypoxanthine transport in via proton symport (periplasm) | H+ [periplasm] + Hypoxanthine [periplasm] => H+ [cytosol] + Hypoxanthine [cytosol] | several | - | WP_078808976.1 | -
K2L4Aabcpp: KDO(2)-lipid IV A transport via ABC system (periplasm) | ATP [cytosol] + H2O [cytosol] + KDO(2)-lipid IV(A) [cytosol] => ADP [cytosol] + H+ [cytosol] + Phosphate [cytosol] + KDO(2)-lipid IV(A) [periplasm] | several | - | WP_078808832.1 or WP_078809538.1 | -
MEOHtrpp: Methanol reversible transport via diffusion (periplasm) | Methanol [periplasm] <=> Methanol [cytosol] | several | - | none (spontaneous) | -
MSO3abcpp: Methanesulfonate transport via ABC system (periplasm) | ATP [cytosol] + H2O [cytosol] + Methanesulfonate [periplasm] => ADP [cytosol] + H+ [cytosol] + Methanesulfonate [cytosol] + Phosphate [cytosol] | several | - | WP_078808658.1 and WP_078811192.1 and WP_078811193.1 | -
N2trpp: Nitrogen exchange, diffusion (periplasm) | Nitrogen [periplasm] <=> Nitrogen [cytosol] | several | - | - | -
OXFOt4pp: Oxalate:Formate antiporter (periplasm) | Formate [cytosol] + Oxalate [periplasm] <=> Oxalate [cytosol] + Formate [periplasm] | several | - | - | -
PA120abcpp: Phosphatidate transport via ABC system (n-C12:0, periplasm) | ATP [cytosol] + H2O [cytosol] + 1,2-didodecanoyl-sn-glycerol 3-phosphate [cytosol] => ADP [cytosol] + H+ [cytosol] + Phosphate [cytosol] + 1,2-didodecanoyl-sn-glycerol 3-phosphate [periplasm] | several | - | WP_078808832.1 or WP_078809538.1 | -
PA140abcpp: Phosphatidate transport via ABC system (n-C14:0, periplasm) | ATP [cytosol] + H2O [cytosol] + 1,2-ditetradecanoyl-sn-glycerol 3-phosphate [cytosol] => ADP [cytosol] + H+ [cytosol] + Phosphate [cytosol] + 1,2-ditetradecanoyl-sn-glycerol 3-phosphate [periplasm] | several | - | WP_078808832.1 or WP_078809538.1 | -
PA141abcpp: Phosphatidate transport via ABC system (n-C14:1, periplasm) | ATP [cytosol] + H2O [cytosol] + 1,2-ditetradec-7-enoyl-sn-glycerol 3-phosphate [cytosol] => ADP [cytosol] + H+ [cytosol] + Phosphate [cytosol] + 1,2-ditetradec-7-enoyl-sn-glycerol 3-phosphate [periplasm] | several | - | WP_078808832.1 or WP_078809538.1 | -
PA160abcpp: Phosphatidate transport via ABC system (n-C16:0, periplasm) | ATP [cytosol] + H2O [cytosol] + 1,2-dihexadecanoyl-sn-glycerol 3-phosphate [cytosol] => ADP [cytosol] + H+ [cytosol] + Phosphate [cytosol] + 1,2-dihexadecanoyl-sn-glycerol 3-phosphate [periplasm] | several | - | WP_078808832.1 or WP_078809538.1 | -
PA161abcpp: Phosphatidate transport via ABC system (n-C16:1, periplasm) | ATP [cytosol] + H2O [cytosol] + 1,2-dihexadec-9-enoyl-sn-glycerol 3-phosphate [cytosol] => ADP [cytosol] + H+ [cytosol] + Phosphate [cytosol] + 1,2-dihexadec-9-enoyl-sn-glycerol 3-phosphate [periplasm] | several | - | WP_078808832.1 or WP_078809538.1 | -
PA180abcpp: Phosphatidate transport via ABC system (n-C18:0, periplasm) | ATP [cytosol] + H2O [cytosol] + 1,2-dioctadecanoyl-sn-glycerol 3-phosphate [cytosol] => ADP [cytosol] + H+ [cytosol] + Phosphate [cytosol] + 1,2-dioctadecanoyl-sn-glycerol 3-phosphate [periplasm] | several | - | WP_078808832.1 or WP_078809538.1 | -
PA181abcpp: Phosphatidate transport via ABC system (n-C18:1, periplasm) | ATP [cytosol] + H2O [cytosol] + 1,2-dioctadec-11-enoyl-sn-glycerol 3-phosphate [cytosol] => ADP [cytosol] + H+ [cytosol] + Phosphate [cytosol] + 1,2-dioctadec-11-enoyl-sn-glycerol 3-phosphate [periplasm] | several | - | WP_078808832.1 or WP_078809538.1 | -
PACt3: Phenylacetic acid transport via sodium symport MSF | Sodium [periplasm] + Phenylacetic acid [periplasm] <=> Sodium [cytosol] + Phenylacetic acid [cytosol] | several | - | WP_078808836.1 | -
PE120abcpp: Phosphatidylethanolamine transport via ABC system (n-C12:0, periplasm) | ATP [cytosol] + H2O [cytosol] + Phosphatidylethanolamine (didodecanoyl, n-C12:0) [cytosol] => ADP [cytosol] + H+ [cytosol] + Phosphate [cytosol] + Phosphatidylethanolamine (didodecanoyl, n-C12:0) [periplasm] | several | - | WP_078808832.1 or WP_078809538.1 | -
PE140abcpp: Phosphatidylethanolamine transport via ABC system (n-C14:0, periplasm) | ATP [cytosol] + H2O [cytosol] + Phosphatidylethanolamine (ditetradecanoyl, n-C14:0) [cytosol] => ADP [cytosol] + H+ [cytosol] + Phosphate [cytosol] + Phosphatidylethanolamine (ditetradecanoyl, n-C14:0) [periplasm] | several | - | WP_078808832.1 or WP_078809538.1 | -
PE141abcpp: Phosphatidylethanolamine transport via ABC system (n-C14:1, periplasm) | ATP [cytosol] + H2O [cytosol] + Phosphatidylethanolamine (ditetradec-7-enoyl, n-C14:1) [cytosol] => ADP [cytosol] + H+ [cytosol] + Phosphate [cytosol] + Phosphatidylethanolamine (ditetradec-7-enoyl, n-C14:1) [periplasm] | several | - | WP_078808832.1 or WP_078809538.1 | -
PE160abcpp: Phosphatidylethanolamine transport via ABC system (n-C16:0, periplasm) | ATP [cytosol] + H2O [cytosol] + Phosphatidylethanolamine (dihexadecanoyl, n-C16:0) [cytosol] => ADP [cytosol] + H+ [cytosol] + Phosphate [cytosol] + Phosphatidylethanolamine (dihexadecanoyl, n-C16:0) [periplasm] | several | - | WP_078808832.1 or WP_078809538.1 | -
PE161abcpp: Phosphatidylethanolamine transport via ABC system (n-C16:1, periplasm) | ATP [cytosol] + H2O [cytosol] + Phosphatidylethanolamine (dihexadec-9enoyl, n-C16:1) [cytosol] => ADP [cytosol] + H+ [cytosol] + Phosphate [cytosol] + Phosphatidylethanolamine (dihexadec-9enoyl, n-C16:1) [periplasm] | several | - | WP_078808832.1 or WP_078809538.1 | -
PE180abcpp: Phosphatidylethanolamine transport via ABC system (n-C18:0, periplasm) | ATP [cytosol] + H2O [cytosol] + Phosphatidylethanolamine (dioctadecanoyl, n-C18:0) [cytosol] => ADP [cytosol] + H+ [cytosol] + Phosphate [cytosol] + Phosphatidylethanolamine (dioctadecanoyl, n-C18:0) [periplasm] | several | - | WP_078808832.1 or WP_078809538.1 | -
PE181abcpp: Phosphatidylethanolamine transport via ABC system (n-C18:1, periplasm) | ATP [cytosol] + H2O [cytosol] + Phosphatidylethanolamine (dioctadec-11-enoyl, n-C18:1) [cytosol] => ADP [cytosol] + H+ [cytosol] + Phosphate [cytosol] + Phosphatidylethanolamine (dioctadec-11-enoyl, n-C18:1) [periplasm] | several | - | WP_078808832.1 or WP_078809538.1 | -
PG120abcpp: Phosphatidylglycerol transport via ABC system (n-C12:0, periplasm) | ATP [cytosol] + H2O [cytosol] + Phosphatidylglycerol (didodecanoyl, n-C12:0) [cytosol] => ADP [cytosol] + H+ [cytosol] + Phosphate [cytosol] + Phosphatidylglycerol (didodecanoyl, n-C12:0) [periplasm] | several | - | WP_078808832.1 or WP_078809538.1 | -
PG140abcpp: Phosphatidylglycerol transport via ABC system (n-C14:0, periplasm) | ATP [cytosol] + H2O [cytosol] + Phosphatidylglycerol (ditetradecanoyl, n-C14:0) [cytosol] => ADP [cytosol] + H+ [cytosol] + Phosphate [cytosol] + Phosphatidylglycerol (ditetradecanoyl, n-C14:0) [periplasm] | several | - | WP_078808832.1 or WP_078809538.1 | -
PG141abcpp: Phosphatidylglycerol transport via ABC system (n-C14:1, periplasm) | ATP [cytosol] + H2O [cytosol] + Phosphatidylglycerol (ditetradec-7-enoyl, n-C14:1) [cytosol] => ADP [cytosol] + H+ [cytosol] + Phosphate [cytosol] + Phosphatidylglycerol (ditetradec-7-enoyl, n-C14:1) [periplasm] | several | - | WP_078808832.1 or WP_078809538.1 | -
PG160abcpp: Phosphatidylglycerol transport via ABC system (n-C16:0, periplasm) | ATP [cytosol] + H2O [cytosol] + Phosphatidylglycerol (dihexadecanoyl, n-C16:0) [cytosol] => ADP [cytosol] + H+ [cytosol] + Phosphate [cytosol] + Phosphatidylglycerol (dihexadecanoyl, n-C16:0) [periplasm] | several | - | WP_078808832.1 or WP_078809538.1 | -
PG161abcpp: Phosphatidylglycerol transport via ABC system (n-C16:1, periplasm) | ATP [cytosol] + H2O [cytosol] + Phosphatidylglycerol (dihexadec-9-enoyl, n-C16:1) [cytosol] => ADP [cytosol] + H+ [cytosol] + Phosphate [cytosol] + Phosphatidylglycerol (dihexadec-9-enoyl, n-C16:1) [periplasm] | several | - | WP_078808832.1 or WP_078809538.1 | -
PG180abcpp: Phosphatidylglycerol transport via ABC system (n-C18:0, periplasm) | ATP [cytosol] + H2O [cytosol] + Phosphatidylglycerol (dioctadecanoyl, n-C18:0) [cytosol] => ADP [cytosol] + H+ [cytosol] + Phosphate [cytosol] + Phosphatidylglycerol (dioctadecanoyl, n-C18:0) [periplasm] | several | - | WP_078808832.1 or WP_078809538.1 | -
PG181abcpp: Phosphatidylglycerol transport via ABC system (n-C18:1, periplasm) | ATP [cytosol] + H2O [cytosol] + Phosphatidylglycerol (dioctadec-11-enoyl, n-C18:1) [cytosol] => ADP [cytosol] + H+ [cytosol] + Phosphate [cytosol] + Phosphatidylglycerol (dioctadec-11-enoyl, n-C18:1) [periplasm] | several | - | WP_078808832.1 or WP_078809538.1 | -
PGP120abcpp: Phosphatidylglycerophosphate transport via ABC system (n-C12:0, periplasm) | ATP [cytosol] + H2O [cytosol] + Phosphatidylglycerophosphate (didodecanoyl, n-C12:0) [cytosol] => ADP [cytosol] + H+ [cytosol] + Phosphate [cytosol] + Phosphatidylglycerophosphate (didodecanoyl, n-C12:0) [periplasm] | several | - | WP_078808832.1 or WP_078809538.1 | -
PGP140abcpp: Phosphatidylglycerophosphate transport via ABC system (n-C14:0, periplasm) | ATP [cytosol] + H2O [cytosol] + Phosphatidylglycerophosphate (ditetradecanoyl, n-C14:0) [cytosol] => ADP [cytosol] + H+ [cytosol] + Phosphate [cytosol] + Phosphatidylglycerophosphate (ditetradecanoyl, n-C14:0) [periplasm] | several | - | WP_078808832.1 or WP_078809538.1 | -
PGP141abcpp: Phosphatidylglycerophosphate transport via ABC system (n-C14:1, periplasm) | ATP [cytosol] + H2O [cytosol] + Phosphatidylglycerophosphate (ditetradec-7-enoyl, n-C14:1) [cytosol] => ADP [cytosol] + H+ [cytosol] + Phosphate [cytosol] + Phosphatidylglycerophosphate (ditetradec-7-enoyl, n-C14:1) [periplasm] | several | - | WP_078808832.1 or WP_078809538.1 | -
PGP160abcpp: Phosphatidylglycerophosphate transport via ABC system (n-C16:0, periplasm) | ATP [cytosol] + H2O [cytosol] + Phosphatidylglycerophosphate (dihexadecanoyl, n-C16:0) [cytosol] => ADP [cytosol] + H+ [cytosol] + Phosphate [cytosol] + Phosphatidylglycerophosphate (dihexadecanoyl, n-C16:0) [periplasm] | several | - | WP_078808832.1 or WP_078809538.1 | -
PGP161abcpp: Phosphatidylglycerophosphate transport via ABC system (n-C16:1, periplasm) | ATP [cytosol] + H2O [cytosol] + Phosphatidylglycerophosphate (dihexadec-9-enoyl, n-C16:1) [cytosol] => ADP [cytosol] + H+ [cytosol] + Phosphate [cytosol] + Phosphatidylglycerophosphate (dihexadec-9-enoyl, n-C16:1) [periplasm] | several | - | WP_078808832.1 or WP_078809538.1 | -
PGP180abcpp: Phosphatidylglycerophosphate transport via ABC system (n-C18:0, periplasm) | ATP [cytosol] + H2O [cytosol] + Phosphatidylglycerophosphate (dioctadecanoyl, n-C18:0) [cytosol] => ADP [cytosol] + H+ [cytosol] + Phosphate [cytosol] + Phosphatidylglycerophosphate (dioctadecanoyl, n-C18:0) [periplasm] | several | - | WP_078808832.1 or WP_078809538.1 | -
PGP181abcpp: Phosphatidylglycerophosphate transport via ABC system (n-C18:1, periplasm) | ATP [cytosol] + H2O [cytosol] + Phosphatidylglycerophosphate (dioctadec-11-enoyl, n-C18:1) [cytosol] => ADP [cytosol] + H+ [cytosol] + Phosphate [cytosol] + Phosphatidylglycerophosphate (dioctadec-11-enoyl, n-C18:1) [periplasm] | several | - | WP_078808832.1 or WP_078809538.1 | -
PHEMEabcpp: Protoheme transport via ABC system (periplasm) | ATP [cytosol] + H2O [cytosol] + Protoheme [cytosol] => ADP [cytosol] + H+ [cytosol] + Phosphate [cytosol] + Protoheme [periplasm] | several | 3.6.3.41 | WP_078810110.1 and WP_078810111.1 and WP_078810115.1 | -
PPA_1pp: Inorganic diphosphatase (one proton translocation) (periplasm) | H2O [cytosol] + Diphosphate [cytosol] => 2 Phosphate [cytosol] + H+ [periplasm] | several | 3.6.1.1 | WP_078809387.1 | -
PPAt4pp: Na+/Propionate symporter (periplasm) | Sodium [periplasm] + Propionate (n-C3:0) [periplasm] => Sodium [cytosol] + Propionate (n-C3:0) [cytosol] | several | - | WP_078808748.1 | -
PROt2rpp: L-proline reversible transport via proton symport (periplasm) | H+ [periplasm] + L-Proline [periplasm] <=> H+ [cytosol] + L-Proline [cytosol] | several | - | WP_078810259.1 | -
PROt4pp: Na+/Proline-L symporter (periplasm) | Sodium [periplasm] + L-Proline [periplasm] => Sodium [cytosol] + L-Proline [cytosol] | several | - | WP_078808748.1 | -
RIBabcpp: D-ribose transport via ABC system (periplasm) | ATP [cytosol] + H2O [cytosol] + D-Ribose [periplasm] => ADP [cytosol] + H+ [cytosol] + Phosphate [cytosol] + D-Ribose [cytosol] | several | 3.6.3.17 | (WP_078808680.1 and WP_078808875.1 and WP_078808877.1 and WP_078808878.1) or (WP_078808767.1 and WP_078808875.1 and WP_078808877.1 and WP_078808878.1) | -
TYRt2rpp: L-tyrosine reversible transport via proton symport (periplasm) | H+ [periplasm] + L-Tyrosine [periplasm] <=> H+ [cytosol] + L-Tyrosine [cytosol] | several | - | WP_078810259.1 | -
UHBZ1t_pp: UHBZ1t LPAREN pp RPAREN | H+ [periplasm] + 4-Hydroxybenzoate [periplasm] <=> 4-Hydroxybenzoate [cytosol] + H+ [cytosol] | several | - | - | -
XANt2pp: Xanthine transport in via proton symport (periplasm) | H+ [periplasm] + Xanthine [periplasm] => H+ [cytosol] + Xanthine [cytosol] | several | - | WP_078810641.1 | -
XANtpp: Xanthine reversible transport (periplasm) | Xanthine [periplasm] <=> Xanthine [cytosol] | several | - | - | -
ARGabcpp: L-arginine transport via ABC system (periplasm) | ATP [cytosol] + H2O [cytosol] + L-Arginine [periplasm] => ADP [cytosol] + L-Arginine [cytosol] + H+ [cytosol] + Phosphate [cytosol] | several | 3.6.3.21 | WP_078809390.1 and WP_078809440.1 | -
ARGt3pp: L-arginine transport out via proton antiport (cytoplasm to periplasm) | L-Arginine [cytosol] + H+ [periplasm] => H+ [cytosol] + L-Arginine [periplasm] | several | - | WP_078811077.1 | -
ASO4rt2rpp: Arsenate reversible transport via symport (periplasm) | H+ [periplasm] + Arsenate [periplasm] <=> Arsenate [cytosol] + H+ [cytosol] | several | - | - | -
ASO4t4pp: Arsenate transporter via sodium antiport (periplasm) | Arsenate [cytosol] + Sodium [periplasm] => Sodium [cytosol] + Arsenate [periplasm] | several | - | WP_078810598.1 | -
DARBabcpp: D-arabinose transport via ABC system (periplasm) | ATP [cytosol] + H2O [cytosol] + D Arabinose [periplasm] => ADP [cytosol] + H+ [cytosol] + Phosphate [cytosol] + D Arabinose [cytosol] | several | - | - | -
DARBt3ipp: D-arabinose transport via proton antiport (periplasm) | H+ [periplasm] + D Arabinose [cytosol] => H+ [cytosol] + D Arabinose [periplasm] | several | - | WP_078808880.1 | -
LYSabcpp: L-lysine transport via ABC system (periplasm) | ATP [cytosol] + H2O [cytosol] + L-Lysine [periplasm] => ADP [cytosol] + H+ [cytosol] + L-Lysine [cytosol] + Phosphate [cytosol] | several | 3.6.3.21 | WP_078809390.1 and WP_078809440.1 | -
LYSt3pp: L-lysine transport out via proton antiport (cytoplasm to periplasm) | L-Lysine [cytosol] + H+ [periplasm] => H+ [cytosol] + L-Lysine [periplasm] | several | - | WP_078811077.1 | -

Genes: WP_078808771.1, WP_078808836.1, WP_078810641.1, WP_078810650.1, WP_078809390.1, WP_078809440.1, WP_078811077.1, WP_078810598.1, WP_078808880.1, WP_078809510.1, WP_078808804.1, WP_078809080.1, WP_078810633.1, WP_078810737.1, WP_078811051.1, WP_078808976.1, WP_078808908.1, WP_078810259.1, WP_078808832.1, WP_078809538.1, WP_078808658.1, WP_078811192.1, WP_078811193.1, WP_078810110.1, WP_078810111.1, WP_078810115.1, WP_078809387.1, WP_078808748.1, WP_078808680.1, WP_078808875.1, WP_078808877.1, WP_078808878.1, WP_078808767.1